MapMan bin: Phytohormone action > cytokinin > perception and signal transduction
Species: Selaginella moellendorffii
Database: MapMan bin assignment (PLAZA 5.0)
Identifier: 11.4.2
Parent bin: Phytohormone action > cytokinin
Child terms with annotated genes: Phytohormone action > cytokinin > perception and signal transduction > receptor protein (AHK) (2); Phytohormone action > cytokinin > perception and signal transduction > signal transducer (AHP) (2); Phytohormone action > cytokinin > perception and signal transduction > signalling pathway activator (CKI1) (2); Phytohormone action > cytokinin > perception and signal transduction > B-type ARR response activator (5); Phytohormone action > cytokinin > perception and signal transduction > A-type ARR response negative regulator (2)

Phytohormone action > cytokinin > perception and signal transduction > receptor protein (AHK) (2):
SMO340G0108, SMO169G0158

Phytohormone action > cytokinin > perception and signal transduction > signal transducer (AHP) (2):
SMO347G0088, SMO351G0336

Phytohormone action > cytokinin > perception and signal transduction > signalling pathway activator (CKI1) (2):
- SMO139G0100
- SMO351G0058

Phytohormone action > cytokinin > perception and signal transduction > B-type ARR response activator (5):
SMO118G0074 SMO164G0077 SMO145G0267 SMO197G0013 SMO340G0250

Phytohormone action > cytokinin > perception and signal transduction > A-type ARR response negative regulator (2):
SMO274G0055 SMO364G0330
